A KEGG organism pathway
Organism: Denitrobacterium detoxificans (Prokaryotes > Bacteria > Actinomycetota > Denitrobacterium)
Projected from a reference pathway through KEGG orthologs, so not all of it need apply to this organism.

Reactions
- D-Glucose 1-phosphate => dTDP-glucose. dTTP + D-Glucose 1-phosphate <=> Diphosphate + dTDP-glucose (R02328, EC 2.7.7.24). Catalysed by glucose-1-phosphate thymidylyltransferase: AAY81_04485.
- dTDP-glucose => dTDP-4-oxo-6-deoxy-D-glucose. dTDP-glucose <=> dTDP-4-oxo-6-deoxy-D-glucose + H2O (R06513, EC 4.2.1.46). Catalysed by dTDP-glucose 4,6-dehydratase: AAY81_04495.

This pathway is Acarbose and validamycin biosynthesis - Denitrobacterium detoxificans.
KEGG pathway ddt00525
Class: Metabolism > Biosynthesis of other secondary metabolites
